Benzoate degradation - Qipengyuania psychrotolerans
KEGG pathway qps00362
Organism: Qipengyuania psychrotolerans (Prokaryotes > Bacteria > Alphaproteobacteria > Qipengyuania)
The steps and any description are KEGG's general ones. This genome's genes are matched to them by orthology.
Class: Metabolism > Xenobiotics biodegradation and metabolism

Reactions
* Cyclohexane-1-carboxylate => trans-4-Hydroxycyclohexanecarboxylate. Cyclohexane-1-carboxylate + 2 Reduced ferredoxin + Oxygen + 2 H+ <=> trans-4-Hydroxycyclohexanecarboxylate + 2 Oxidized ferredoxin + H2O (R13327, EC 1.14.15.40). Catalysed by 3-phenylpropionate/trans-cinnamate dioxygenase ferredoxin reductase component: K3166_12270; ferredoxin, 2Fe-2S: K3166_03190, K3166_09085.
* 3-Oxoadipyl-CoA => Succinyl-CoA + Acetyl-CoA. Succinyl-CoA + Acetyl-CoA <=> CoA + 3-Oxoadipyl-CoA (R00829, EC 2.3.1.16). Catalysed by acetyl-CoA acyltransferase: K3166_09350, K3166_12025.
* Pimeloyl-CoA => 6-Carboxyhex-2-enoyl-CoA. Pimeloyl-CoA + NAD+ <=> 6-Carboxyhex-2-enoyl-CoA + NADH + H+ (R05311, EC 1.3.1.62). Catalysed by pimeloyl-CoA dehydrogenase large subunit: K3166_10165; pimeloyl-CoA dehydrogenase small subunit: K3166_10160.
* 3-Hydroxypimeloyl-CoA => 3-Oxopimeloyl-CoA. 3-Hydroxypimeloyl-CoA + NAD+ <=> 3-Oxopimeloyl-CoA + NADH + H+ (R05305, EC 1.1.1.35). Catalysed by 3-hydroxyacyl-CoA dehydrogenase: K3166_07815.
* 3-Oxopimeloyl-CoA => Glutaryl-CoA. 3-Oxopimeloyl-CoA + CoA <=> Glutaryl-CoA + Acetyl-CoA (R05586, EC 2.3.1.16). Catalysed by acetyl-CoA acyltransferase: K3166_09350, K3166_12025.
* Glutaryl-CoA => Crotonoyl-CoA. Glutaryl-CoA + Electron-transferring flavoprotein <=> Crotonoyl-CoA + Reduced electron-transferring flavoprotein + CO2 (R02488, EC 1.3.8.6). Catalysed by glutaryl-CoA dehydrogenase: K3166_08855.
* Crotonoyl-CoA => (S)-3-Hydroxybutanoyl-CoA. (S)-3-Hydroxybutanoyl-CoA <=> Crotonoyl-CoA + H2O (R03026, EC 4.2.1.17). Catalysed by enoyl-CoA hydratase: K3166_01770.
* (S)-3-Hydroxybutanoyl-CoA => Acetoacetyl-CoA. (S)-3-Hydroxybutanoyl-CoA + NADP+ <=> Acetoacetyl-CoA + NADPH + H+ (R01976, EC 1.1.1.157). Catalysed by 3-hydroxybutyryl-CoA dehydrogenase: K3166_00435.
* Acetoacetyl-CoA => Acetyl-CoA. 2 Acetyl-CoA <=> CoA + Acetoacetyl-CoA (R00238, EC 2.3.1.16, 2.3.1.9). Catalysed by acetyl-CoA C-acetyltransferase: K3166_05780, K3166_07770, K3166_08905, K3166_11280; acetyl-CoA acyltransferase: K3166_09350, K3166_12025.
